Trehalose biosynthesis in Tsukamurella spumae

Class: Glycan biosynthesis. Proteins placed by automatic annotation (unreviewed entries).

Member: trehalose-phosphatase (EC 3.1.3.12). Genes: otsB (HF999_17815, A0A846X563)
  alpha,alpha-trehalose 6-phosphate + H2O = alpha,alpha-trehalose + phosphate [RHEA:23420]
Other members. Genes: treZ (HF999_00590, A0A846WUW1)
